Organism: Tripterygium wilfordii
Source: MapMan bin assignment (PLAZA 5.0)

Genes assigned to this bin (2):
- TWI74G0107
- TWI77G0296

MapMan bin: RNA processing > RNA modification > tRNA methylation > tRNA cytidine-methyltransferase (TRM4)
Identifier: 16.5.7.9
Parent bin: RNA processing > RNA modification > tRNA methylation
